Alginate biosynthesis in Paenibacillus agilis

Class: Glycan biosynthesis. Proteins placed by automatic annotation (unreviewed entries).

Other members. Genes: FPZ44_10655 (A0A559J0V3)
